L-isoleucine biosynthesis in Colletotrichum trifolii

Class: Amino-acid biosynthesis. Proteins placed by automatic annotation (unreviewed entries).

Sub-pathway: 2-oxobutanoate from L-threonine
Step 1 of 1: threonine ammonia-lyase (EC 4.3.1.19). Genes: CTRI78_v008568 (A0A4V3HUF7)
  L-threonine = 2-oxobutanoate + NH4(+) [RHEA:22108]

Sub-pathway: L-isoleucine from 2-oxobutanoate
Step 1 of 4: acetolactate synthase (EC 2.2.1.6). Genes: CTRI78_v002831 (A0A4R8RKU7)
  2 pyruvate + H(+) = (2S)-2-acetolactate + CO2 [RHEA:25249]
Step 2 of 4: ketol-acid reductoisomerase (NADP(+)) (EC 1.1.1.86); ketol-acid reductoisomerase [NAD(P)(+)] (EC 1.1.1.383). Genes: CTRI78_v005711 (A0A4R8RE51)
  (2R)-2,3-dihydroxy-3-methylbutanoate + NADP(+) = (2S)-2-acetolactate + NADPH + H(+) [RHEA:22068]
  (2R,3R)-2,3-dihydroxy-3-methylpentanoate + NADP(+) = (S)-2-ethyl-2-hydroxy-3-oxobutanoate + NADPH + H(+) [RHEA:13493]
Step 3 of 4: dihydroxy-acid dehydratase (EC 4.2.1.9). Genes: CTRI78_v001259 (A0A4R8RQ71)
  (2R)-2,3-dihydroxy-3-methylbutanoate = 3-methyl-2-oxobutanoate + H2O [RHEA:24809]
  (2R,3R)-2,3-dihydroxy-3-methylpentanoate = (S)-3-methyl-2-oxopentanoate + H2O [RHEA:27694]
Step 3 of 4: dihydroxy-acid dehydratase (EC 4.2.1.9). Genes: CTRI78_v011533 (A0A4R8Q967), CTRI78_v010847 (A0A4R8QHN6)
  (2R,3R)-2,3-dihydroxy-3-methylpentanoate = (S)-3-methyl-2-oxopentanoate + H2O [RHEA:27694]
  (2R)-2,3-dihydroxy-3-methylbutanoate = 3-methyl-2-oxobutanoate + H2O [RHEA:24809]

Not placed at a step:
Other members. Genes: CTRI78_v000470 (A0A4R8RRU2)
